MapMan bin: Secondary metabolism
Species: Ceratophyllum demersum
Database: MapMan bin assignment (PLAZA 5.0)
Identifier: 9
Child terms with annotated genes: Secondary metabolism > terpenoids (69); Secondary metabolism > phenolics (52); Secondary metabolism > betaines (2)

Secondary metabolism > terpenoids (69):
CDE02G3870, CDE02G0095, CDE04G3073, CDE06G2307, CDE06G1242, CDE04G3356, CDE02G2786, CDE02G0980, CDE02G4537, CDE01G0637, CDE02G1908, CDE09G0731, CDE02G2348, CDE04G2729, CDE02G1615, CDE11G1096, CDE07G0903, CDE01G0503, CDE05G0683, CDE06G1404, CDE11G1249, CDE01G0350, CDE07G0194, CDE04G1091, CDE09G0516,
CDE10G1048, CDE05G0621, CDE05G2327, CDE05G0693, CDE10G1181, CDE06G2815, CDE11G0768, CDE02G2634, CDE09G0057, CDE04G2298, CDE12G0456, CDE02G2311, CDE02G0349, CDE05G3144, CDE02G4052, CDE04G1125, CDE05G0434, CDE02G3521, CDE02G4260, CDE10G0079, CDE02G0836, CDE08G0663, CDE03G0071, CDE05G1748, CDE02G3721,
CDE11G1108, CDE11G0665, CDE07G1930, CDE10G0029, CDE02G0904, CDE05G2299, CDE10G0702, CDE06G2639, CDE02G0624, CDE02G2271, CDE10G1079, CDE05G1519, CDE07G1285, CDE05G3592, CDE06G1773, CDE02G2161, CDE10G0593, CDE08G0282, CDE11G0889

Secondary metabolism > phenolics (52):
- CDE01G0693
- CDE02G0173
- CDE02G0186
- CDE02G0577
- CDE02G0880
- CDE02G1104
- CDE02G1251
- CDE02G1828
- CDE02G2820
- CDE02G3741
- CDE02G4203
- CDE02G4596
- CDE03G0030
- CDE04G1329
- CDE04G1565
- CDE04G1674
- CDE04G3431
- CDE04G3557
- CDE04G3595
- CDE04G3682
- CDE05G0446
- CDE05G0544
- CDE05G0703
- CDE05G1314
- CDE05G2113
- CDE05G2344
- CDE05G2606
- CDE05G3201
- CDE06G0937
- CDE06G1150
- CDE06G1489
- CDE06G1862
- CDE06G2030
- CDE06G2590
- CDE06G2597
- CDE06G2839
- CDE07G0050
- CDE07G0319
- CDE07G0918
- CDE07G1335
- CDE07G1529
- CDE07G1861
- CDE07G2041
- CDE08G0785
- CDE08G1433
- CDE09G0840
- CDE09G1030
- CDE09G1363
- CDE11G0304
- CDE11G0930
- CDE12G0230
- CDE12G0632

Secondary metabolism > betaines (2):
- CDE02G2399
- CDE06G2133
